Organism: Physcomitrium patens
Source: MapMan bin assignment (PLAZA 5.0)

Genes assigned to this bin (1):
- LOC112292501 (exosome complex component RRP45A)

MapMan bin: RNA processing > RNA surveillance > exosome complex > EXO9 core complex > component RRP45
Identifier: 16.4.1.1.5
Parent bin: RNA processing > RNA surveillance > exosome complex > EXO9 core complex
